L-tryptophan biosynthesis in Mucor plumbeus

Class: Amino-acid biosynthesis. Proteins placed by automatic annotation (unreviewed entries).

Sub-pathway: L-tryptophan from chorismate
Step 4 of 5: indole-3-glycerol-phosphate synthase (EC 4.1.1.48); phosphoribosylanthranilate isomerase (EC 5.3.1.24); anthranilate synthase (EC 4.1.3.27). Genes: INT46_000050 (A0A8H7QKF4)
  1-(2-carboxyphenylamino)-1-deoxy-D-ribulose 5-phosphate + H(+) = (1S,2R)-1-C-(indol-3-yl)glycerol 3-phosphate + CO2 + H2O [RHEA:23476]
  N-(5-phospho-beta-D-ribosyl)anthranilate = 1-(2-carboxyphenylamino)-1-deoxy-D-ribulose 5-phosphate [RHEA:21540]
  chorismate + L-glutamine = anthranilate + pyruvate + L-glutamate + H(+) [RHEA:21732]
Step 5 of 5: tryptophan synthase (EC 4.2.1.20). Genes: INT46_011921 (A0A8H7QVC9)
  (1S,2R)-1-C-(indol-3-yl)glycerol 3-phosphate + L-serine = D-glyceraldehyde 3-phosphate + L-tryptophan + H2O [RHEA:10532]

Not placed at a step:
Other members. Genes: INT46_011073 (A0A8H7QXA2)
